MapMan bin: Amino acid metabolism > biosynthesis > glutamate family > glutamate-derived amino acids > arginine > carbamoyl phosphate synthetase heterodimer > large subunit
Species: Selaginella moellendorffii
Database: MapMan bin assignment (PLAZA 5.0)
Identifier: 4.1.1.1.2.1.1
Parent bin: Amino acid metabolism > biosynthesis > glutamate family > glutamate-derived amino acids > arginine > carbamoyl phosphate synthetase heterodimer

Genes assigned to this bin (1):
- SMO116G0226
